Organism: Sedimenticola selenatireducens. Proteins placed by automatic annotation (unreviewed entries).

Member: anhydro-N-acetylmuramic acid kinase (EC 2.7.1.170). Genes: anmK (FHP88_01175, A0A558DLH9)
  1,6-anhydro-N-acetyl-beta-muramate + ATP + H2O = N-acetyl-D-muramate 6-phosphate + ADP + H(+) [RHEA:24952]
Member: UDP-N-acetylmuramate L-alanyl-gamma-D-glutamyl-meso-2,6-diaminoheptanedioate ligase (EC 6.3.2.45). Genes: mpl (FHP88_12900, A0A558DUL2)
  UDP-N-acetyl-alpha-D-muramate + L-alanyl-gamma-D-glutamyl-meso-2,6-diaminopimelate + ATP = UDP-N-acetyl-alpha-D-muramoyl-L-alanyl-gamma-D-glutamyl-meso-2,6-diaminopimelate + ADP + phosphate + H(+) [RHEA:29563]
Other members. Genes: nagZ (FHP88_16610, A0A557RZF3)

Pathway: peptidoglycan recycling (cell wall biogenesis) in Sedimenticola selenatireducens.
